Teichoic acid biosynthesis - Pseudomonas benzenivorans
KEGG pathway pbez00552
Organism: Pseudomonas benzenivorans (Prokaryotes > Bacteria > other Gammaproteobacteria > Pseudomonas)
Derived from the reference map by orthology, which does not show that the pathway is active here.
Only part of this genome's gene assignments is listed here.
Class: Metabolism > Glycan biosynthesis and metabolism

[Reactions]
* di-trans,poly-cis-Undecaprenyl diphosphate => di-trans,poly-cis-Undecaprenyl phosphate. di-trans,poly-cis-Undecaprenyl diphosphate + H2O <=> di-trans,poly-cis-Undecaprenyl phosphate + Orthophosphate (R05627, EC 3.6.1.27). Catalysed by undecaprenyl-diphosphatase: SBP02_11355.
* di-trans,poly-cis-Undecaprenyl phosphate + UDP-AATGal => (FucNAc4N)1 (PP-Und)1. UDP-AATGal + di-trans,poly-cis-Undecaprenyl phosphate <=> G13195 + UMP (R12816, EC 2.7.8.-). Catalysed by AATGal transferase: SBP02_08565.
